# Alcaligenes sp. 1735tsa3

Carbohydrate-active enzymes of this genome, by CAZy family (locus or protein name [GenBank protein]).
Taxonomy ID: 2953809
Lineage: cellular organisms; Bacteria; Pseudomonadati; Pseudomonadota; Betaproteobacteria; Burkholderiales; Alcaligenaceae; Alcaligenes; unclassified Alcaligenes
Glycoside Hydrolases (GH) in 14 proteins; GlycosylTransferases (GT) in 33 proteins; Carbohydrate Esterases (CE) in 2 proteins; Carbohydrate-Binding Modules (CBM) in 4 proteins

GH3
  NIZ92_12455 (NagZ) [USY24122.1]
GH23
  NIZ92_03660 [USY26164.1]
  NIZ92_02100 [USY25871.1]
GH23+CBM50
  NIZ92_15815 [USY24755.1]
GH24
  NIZ92_11420 [USY23933.1]
  NIZ92_06675 [USY26716.1]
  NIZ92_07460 [USY26868.1]
GH31
  NIZ92_04055 [USY26238.1]
GH73
  NIZ92_06165 (FlgJ) [USY26622.1]
GH88
  NIZ92_08545 [USY27077.1]
GH102
  NIZ92_01400 [USY25738.1]
GH103
  NIZ92_12575 (MltB) [USY24145.1]
GHnc
  NIZ92_17005 [USY24984.1]
  NIZ92_10225 (MltG) [USY23704.1]
GT1
  NIZ92_08445 [USY27057.1]
GT2
  NIZ92_03280 [USY26096.1]
  NIZ92_17250 [USY25029.1]
  NIZ92_17245 [USY25028.1]
  NIZ92_05790 [USY26558.1]
  NIZ92_17735 [USY25122.1]
  NIZ92_03830 [USY26195.1]
GT4
  NIZ92_17235 [USY25026.1]
  NIZ92_03005 [USY26043.1]
  NIZ92_17220 [USY25023.1]
  NIZ92_05800 [USY26560.1]
  NIZ92_03010 [USY26044.1]
  NIZ92_05805 [USY26561.1]
  NIZ92_05780 [USY26556.1]
  NIZ92_17745 [USY25124.1]
  NIZ92_18390 [USY25246.1]
GT4+GT4
  NIZ92_03015 [USY26045.1]
GT9
  NIZ92_01210 (WaaC) [USY25706.1]
  NIZ92_05820 (fragment) [USY26564.1]
GT19
  NIZ92_10300 (LpxB) (fragment) [USY27380.1]
GT20
  NIZ92_15925 [USY24776.1]
GT28
  NIZ92_03970 (MurG) [USY26222.1]
GT30
  NIZ92_01215 [USY25707.1]
GT51
  NIZ92_11235 (PbpC) [USY23899.1]
  NIZ92_16395 (MtgA) [USY24866.1]
  NIZ92_18845 [USY25333.1]
GT104
  NIZ92_05165 (EarP) [USY26441.1]
GT119
  NIZ92_16560 (RodA) [USY24896.1]
  NIZ92_03965 (FtsW) [USY26221.1]
GT121
  NIZ92_17260 [USY25031.1]
GTnc
  NIZ92_17765 (fragment) [USY25128.1]
  NIZ92_17770 [USY25129.1]
  NIZ92_17280 [USY25035.1]
CE4
  NIZ92_12190 (PuuE) [USY24077.1]
CE11
  NIZ92_04000 (LpxC) [USY26228.1]
CBM50
  NIZ92_10770 [USY23808.1]
  NIZ92_19225 [USY25406.1]
  NIZ92_02560 (LysM) [USY25958.1]